Coenzyme metabolism > molybdenum cofactor biosynthesis > molybdenum ion insertion
Coffea canephora, MapMan bin assignment (PLAZA 5.0)

Identifier: 7.1.3
Parent bin: Coenzyme metabolism > molybdenum cofactor biosynthesis
Child terms with annotated genes: Coenzyme metabolism > molybdenum cofactor biosynthesis > molybdenum ion insertion > bifunctional molybdopterin adenylyltransferase and molybdenumtransferase (CNX1) (1)

Coenzyme metabolism > molybdenum cofactor biosynthesis > molybdenum ion insertion > bifunctional molybdopterin adenylyltransferase and molybdenumtransferase (CNX1) (1):
Cc01_g07890
